DUMP biosynthesis in Pseudomonas jilinensis

Class: Pyrimidine metabolism. Proteins placed by automatic annotation (unreviewed entries).

Sub-pathway: dUMP from dCTP (dUTP route)
Step 1 of 2: dCTP deaminase (EC 3.5.4.13). Genes: dcd (C2846_11520, A0A396RWK9)
  dCTP + H2O + H(+) = dUTP + NH4(+) [RHEA:22680]
Step 2 of 2: dUTP diphosphatase (EC 3.6.1.23). Genes: dut (C2846_11750, A0A396RZ25)
  dUTP + H2O = dUMP + diphosphate + H(+) [RHEA:10248]
